GMP biosynthesis via salvage pathway in Lactococcus hircilactis

Class: Purine metabolism. Proteins placed by automatic annotation (unreviewed entries).

Sub-pathway: GMP from guanine
Step 1 of 1: hypoxanthine phosphoribosyltransferase (EC 2.4.2.8). Genes: hpt (GHI93_02895, A0A7X1Z760), hpt (GHI93_07020, A0A7X1ZAU5)
  IMP + diphosphate = hypoxanthine + 5-phospho-alpha-D-ribose 1-diphosphate [RHEA:17973]
  GMP + diphosphate = guanine + 5-phospho-alpha-D-ribose 1-diphosphate [RHEA:25424]
